Organism: Suicoccus acidiformans ZY16052, genome GCF_003546865.1 (Bacilli); 1 of 2 orthologous groups of one pathway present.

- AdhE, Succinate-semialdehyde dehydrogenase (COG1012; EC 1.2.1.16): CL176_RS02730 (WP_118989946.1, 486 aa), CL176_RS04815 (WP_118990286.1, 469 aa), CL176_RS05475 (WP_118990400.1, 458 aa), CL176_RS05835 (WP_118990450.1, 880 aa), CL176_RS08880 (WP_118990992.1, 492 aa), CL176_RS12855 (WP_118990633.1, 183 aa), CL176_RS12860 (WP_118990634.1, 258 aa)
Not found in this genome: PutA (COG0506)

Pathway or system: Proline degradation.
